Cell Envelope Biosynthesis in Bifidobacterium bombi DSM 19703
Subsystem of EMBL GEMs Bifidobacterium bombi DSM 19703, a genome-scale metabolic model of Bifidobacterium bombi DSM 19703. It holds 59 reactions and 27 genes.
The model file names no subsystems; reactions are grouped by the subsystem or pathway that their identifiers have in BiGG, VMH, KEGG or MetaCyc, so a group may be only a fragment of its pathway.

1. D-alanine-D-alanine ligase (reversible) (ALAALAr), EC 6.3.2.4
   2 D-Alanine + ATP <-> ADP + D-Alanyl-D-alanine + H+ + Phosphate  (cytosol)
   Genes: WP_044087652.1 or WP_081867336.1

2. UDP-N-acetylmuramoyl-L-alanyl-D-glutamyl-meso-2,6-diaminopimeloyl-D-alanyl-D-alanine synthetase (UGMDDS), EC 6.3.2.10
   D-Alanyl-D-alanine + ATP + UDP-N-acetylmuramoyl-L-alanyl-D-gamma-glutamyl-meso-2,6-diaminopimelate -> ADP + H+ + Phosphate + UDP-N-acetylmuramoyl-L-alanyl-D-glutamyl-meso-2,6-diaminopimeloyl-D-alanyl-D-alanine  (cytosol)
   Genes: WP_044087218.1

3. Phospho-N-acetylmuramoyl-pentapeptide-transferase (meso-2,6-diaminopimelate) (PAPPT3), EC 2.7.8.13
   Undecaprenyl phosphate + UDP-N-acetylmuramoyl-L-alanyl-D-glutamyl-meso-2,6-diaminopimeloyl-D-alanyl-D-alanine -> Undecaprenyl-diphospho-N-acetylmuramoyl-L-alanyl-D-glutamyl-meso-2,6-diaminopimeloyl-D-alanyl-D-alanine + UMP  (cytosol)
   Genes: WP_044087219.1

4. UDP-N-acetylglucosamine-N-acetylmuramyl-(pentapeptide)pyrophosphoryl-undecaprenol N-acetylglucosamine transferase (UAGPT3), EC 2.4.1.227
   UDP-N-acetyl-D-glucosamine + Undecaprenyl-diphospho-N-acetylmuramoyl-L-alanyl-D-glutamyl-meso-2,6-diaminopimeloyl-D-alanyl-D-alanine -> H+ + Undecaprenyl-diphospho-N-acetylmuramoyl-(N-acetylglucosamine)-L-ala-D-glu-meso-2,6-diaminopimeloyl-D-ala-D-ala + UDP  (cytosol)
   Genes: WP_044087222.1

5. PBP substrate translocator (UAAGMDt)
   Undecaprenyl-diphospho-N-acetylmuramoyl-(N-acetylglucosamine)-L-ala-D-glu-meso-2,6-diaminopimeloyl-D-ala-D-ala [cytosol] <-> Undecaprenyl-diphospho-N-acetylmuramoyl-(N-acetylglucosamine)-L-ala-D-glu-meso-2,6-diaminopimeloyl-D-ala-D-ala [extracellular space]
   Genes: WP_044086627.1

6. Murein polymerizing transglycosylase 2 (three linked units) (MPTG2ex)
   Two linked disacharide pentapeptide murein units (uncrosslinked, middle of chain) + Undecaprenyl-diphospho-N-acetylmuramoyl-(N-acetylglucosamine)-L-ala-D-glu-meso-2,6-diaminopimeloyl-D-ala-D-ala -> H+ + Three linked disacharide pentapeptide murein units (uncrosslinked, middle of chain) + Undecaprenyl diphosphate  (extracellular space)
   Genes: WP_044086481.1

7. Murein crosslinking transpeptidase 1A:(A2pm->D-ala) (periplasm) (MCTP2Aex)
   Three linked disacharide pentapeptide murein units (uncrosslinked, middle of chain) -> 2 D-Alanine + Three disacharide linked murein units (pentapeptide crosslinked tetrapeptide (A2pm->D-ala) tetrapeptide corsslinked tetrapeptide (A2pm->D-ala)) (middle of chain)  (extracellular space)
   Genes: WP_044086481.1

8. Murein polymerizing transglycosylase (MPTGex)
   2 Undecaprenyl-diphospho-N-acetylmuramoyl-(N-acetylglucosamine)-L-ala-D-glu-meso-2,6-diaminopimeloyl-D-ala-D-ala -> 2 H+ + Two linked disacharide pentapeptide murein units (uncrosslinked, middle of chain) + 2 Undecaprenyl diphosphate  (extracellular space)
   Genes: WP_044086481.1

9. Murein crosslinking transpeptidase 1A:(A2pm->D-ala) (periplasm) (MCTP1Aex)
   Two linked disacharide pentapeptide murein units (uncrosslinked, middle of chain) -> D-Alanine + Two disacharide linked murein units, pentapeptide crosslinked tetrapeptide (A2pm->D-ala) (middle of chain)  (extracellular space)
   Genes: WP_044086481.1

10. Murein crosslinking transpeptidase 1B:(A2pm->A2pm) (periplasm) (MCTP1Bex)
   Two linked disacharide pentapeptide murein units (uncrosslinked, middle of chain) -> D-Alanyl-D-alanine + Two disacharide linked murein units, pentapeptide corsslinked tripeptide (A2pm->A2pm) (middle of chain)  (extracellular space)
   Genes: WP_044086481.1

11. Fatty-acid-CoA thioesterase (decanoate) (FACOAE100), EC 3.1.2.2
   Decanoyl-CoA (n-C10:0CoA) + H2O -> CoA + Decanoate (n-C10:0) + H+  (cytosol)
   Genes: WP_044086550.1

12. Acyl-[acyl-carrier-protein] synthetase  (n-C10:0) (AACPS8), EC 6.2.1.20
   Acyl carrier protein + ATP + Decanoate (n-C10:0) -> AMP + Decanoyl-ACP (n-C10:0ACP) + Diphosphate  (cytosol)
   Genes: WP_081867237.1

13. Fatty-acid-CoA thioesterase (hexadecanoate) (FACOAE160), EC 3.1.2.22
   H2O + Palmitoyl-CoA (n-C16:0CoA) -> CoA + H+ + Hexadecanoate (n-C16:0)  (cytosol)
   Genes: WP_044086550.1

14. Acyl-[acyl-carrier-protein] synthetase  (n-C16:0) (AACPS3), EC 6.2.1.20
   Acyl carrier protein + ATP + Hexadecanoate (n-C16:0) -> AMP + Palmitoyl-ACP (n-C16:0ACP) + Diphosphate  (cytosol)
   Genes: WP_081867237.1

15. Fatty-acid-CoA thioesterase (hexanoate) (FACOAE60)
   H2O + Hexanoyl-CoA (n-C6:0CoA) -> CoA + H+ + Hexanoate (n-C6:0)  (cytosol)
   Genes: WP_044086550.1

16. Fatty-acid-CoA thioesterase (octanoate) (FACOAE80)
   H2O + Octanoyl-CoA (n-C8:0CoA) -> CoA + H+ + Octanoate (n-C8:0)  (cytosol)
   Genes: WP_044086550.1

17. Acyl-[acyl-carrier-protein] synthetase  (n-C8:0) (AACPS9), EC 6.2.1.
   Acyl carrier protein + ATP + Octanoate (n-C8:0) -> AMP + Octanoyl-ACP (n-C8:0ACP) + Diphosphate  (cytosol)
   Genes: WP_081867237.1

18. Fatty-acyl-ACP hydrolase (FA80ACPHi), EC 3.1.2.21
   H2O + Octanoyl-ACP (n-C8:0ACP) -> Acyl carrier protein + H+ + Octanoate (n-C8:0)  (cytosol)

19. Acyl-[acyl-carrier-protein] synthetase (n-C14:0) (AACPS1), EC 6.2.1.20
   Acyl carrier protein + ATP + Tetradecanoate (n-C14:0) -> AMP + Myristoyl-ACP (n-C14:0ACP) + Diphosphate  (cytosol)
   Genes: WP_081867237.1

20. Acyl-[acyl-carrier-protein] synthetase  (n-C14:1) (AACPS2), EC 6.2.1.20
   Acyl carrier protein + ATP + Tetradecenoate (n-C14:1) -> AMP + Diphosphate + Cis-tetradec-7-enoyl-[acyl-carrier protein] (n-C14:1)  (cytosol)
   Genes: WP_081867237.1

21. Acyl-[acyl-carrier-protein] synthetase  (n-C16:1) (AACPS4)
   Acyl carrier protein + ATP + Hexadecenoate (n-C16:1) -> AMP + Cis-hexadec-9-enoyl-[acyl-carrier protein] (n-C16:1) + Diphosphate  (cytosol)
   Genes: WP_081867237.1

22. Acyl-[acyl-carrier-protein] synthetase  (n-C18:1) (AACPS5)
   Acyl carrier protein + ATP + Octadecenoate (n-C18:1) -> AMP + Cis-octadec-11-enoyl-[acyl-carrier protein] (n-C18:1) + Diphosphate  (cytosol)
   Genes: WP_081867237.1

23. Acyl-[acyl-carrier-protein] synthetase  (n-C18:0) (AACPS6), EC 6.2.1.20
   Acyl carrier protein + ATP + Octadecanoate (n-C18:0) -> AMP + Octadecanoyl-ACP (n-C18:0ACP) + Diphosphate  (cytosol)
   Genes: WP_081867237.1

24. Acyl-[acyl-carrier-protein] synthetase  (n-C12:0) (AACPS7), EC 6.2.1.
   Acyl carrier protein + ATP + Dodecanoate (n-C12:0) -> AMP + Dodecanoyl-ACP (n-C12:0ACP) + Diphosphate  (cytosol)
   Genes: WP_081867237.1

25. Fatty-acid-CoA ligase (dodecanoate transport via vectoral Co-A coupling) (FACOAL120t2pp)
   ATP [cytosol] + CoA [cytosol] + Dodecanoate (n-C12:0) [periplasm] + H+ [periplasm] -> AMP [cytosol] + Dodecanoyl-CoA (n-C12:0CoA) [cytosol] + H+ [cytosol] + Diphosphate [cytosol]

26. Fatty-acid-CoA thioesterase (dodecanoate) (FACOAE120), EC 3.1.2.2
   Dodecanoyl-CoA (n-C12:0CoA) + H2O -> CoA + Dodecanoate (n-C12:0) + H+  (cytosol)
   Genes: WP_044086550.1

27. Fatty-acid-CoA ligase (tetradecanoate transport via vectoral Co-A coupling) (FACOAL140t2pp)
   ATP [cytosol] + CoA [cytosol] + H+ [periplasm] + Tetradecanoate (n-C14:0) [periplasm] -> AMP [cytosol] + H+ [cytosol] + Diphosphate [cytosol] + Tetradecanoyl-CoA (n-C14:0CoA) [cytosol]

28. Fatty-acid-CoA thioesterase (tetradecanoate) (FACOAE140), EC 3.1.2.2
   H2O + Tetradecanoyl-CoA (n-C14:0CoA) -> CoA + H+ + Tetradecanoate (n-C14:0)  (cytosol)
   Genes: WP_044086550.1

29. Fatty-acid-CoA ligase (tetradecenoate transport via vectoral Co-A coupling) (FACOAL141t2pp)
   ATP [cytosol] + CoA [cytosol] + H+ [periplasm] + Tetradecenoate (n-C14:1) [periplasm] -> AMP [cytosol] + H+ [cytosol] + Diphosphate [cytosol] + Tetradecenoyl-CoA (n-C14:1CoA) [cytosol]

30. Fatty-acid-CoA thioesterase (tetradecenoate) (FACOAE141)
   H2O + Tetradecenoyl-CoA (n-C14:1CoA) -> CoA + H+ + Tetradecenoate (n-C14:1)  (cytosol)
   Genes: WP_044086550.1

31. Fatty-acid-CoA ligase (hexadecenoate transport via vectoral Co-A coupling) (FACOAL161t2pp)
   ATP [cytosol] + CoA [cytosol] + H+ [periplasm] + Hexadecenoate (n-C16:1) [periplasm] -> AMP [cytosol] + H+ [cytosol] + Hexadecenoyl-CoA (n-C16:1CoA) [cytosol] + Diphosphate [cytosol]

32. Fatty-acid-CoA thioesterase (hexadecenoate) (FACOAE161)
   H2O + Hexadecenoyl-CoA (n-C16:1CoA) -> CoA + H+ + Hexadecenoate (n-C16:1)  (cytosol)
   Genes: WP_044086550.1

33. Fatty-acid-CoA ligase (octadecanoate transport via vectoral Co-A coupling) (FACOAL180t2pp)
   ATP [cytosol] + CoA [cytosol] + H+ [periplasm] + Octadecanoate (n-C18:0) [periplasm] -> AMP [cytosol] + H+ [cytosol] + Diphosphate [cytosol] + Stearoyl-CoA (n-C18:0CoA) [cytosol]

34. Fatty-acid-CoA thioesterase (octadecanoate) (FACOAE180), EC 3.1.2.2
   H2O + Stearoyl-CoA (n-C18:0CoA) -> CoA + H+ + Octadecanoate (n-C18:0)  (cytosol)
   Genes: WP_044086550.1

35. Fatty-acid-CoA ligase (octadecenoate transport via vectoral Co-A coupling) (FACOAL181t2pp)
   ATP [cytosol] + CoA [cytosol] + H+ [periplasm] + Octadecenoate (n-C18:1) [periplasm] -> AMP [cytosol] + H+ [cytosol] + Octadecenoyl-CoA (n-C18:1CoA) [cytosol] + Diphosphate [cytosol]

36. Fatty-acid-CoA thioesterase (octadecenoate) (FACOAE181)
   H2O + Octadecenoyl-CoA (n-C18:1CoA) -> CoA + H+ + Octadecenoate (n-C18:1)  (cytosol)
   Genes: WP_044086550.1

37. Glucosamine-1-phosphate N-acetyltransferase (G1PACT), EC 2.3.1.157
   Acetyl-CoA + D-Glucosamine 1-phosphate -> N-Acetyl-D-glucosamine 1-phosphate + CoA + H+  (cytosol)
   Genes: WP_044086326.1

38. UDP-N-acetylglucosamine diphosphorylase (UAGDP), EC 2.7.7.23
   N-Acetyl-D-glucosamine 1-phosphate + H+ + UTP -> Diphosphate + UDP-N-acetyl-D-glucosamine  (cytosol)
   Genes: WP_044086326.1

39. UDP-N-acetylglucosamine 1-carboxyvinyltransferase (UAGCVT), EC 2.5.1.7
   Phosphoenolpyruvate + UDP-N-acetyl-D-glucosamine -> Phosphate + UDP-N-acetyl-3-O-(1-carboxyvinyl)-D-glucosamine  (cytosol)
   Genes: WP_044086979.1

40. UDP-N-acetylenolpyruvoylglucosamine reductase (UAPGR), EC 1.3.1.98
   H+ + NADPH + UDP-N-acetyl-3-O-(1-carboxyvinyl)-D-glucosamine -> NADP+ + UDP-N-acetylmuramate  (cytosol)
   Genes: WP_081867450.1

41. UDP-N-acetylmuramoyl-L-alanine synthetase (UAMAS), EC 6.3.2.8
   L-Alanine + ATP + UDP-N-acetylmuramate -> ADP + H+ + Phosphate + UDP-N-acetylmuramoyl-L-alanine  (cytosol)
   Genes: WP_081867375.1

42. UDP-N-acetylmuramoyl-L-alanyl-D-glutamate synthetase (UAMAGS), EC 6.3.2.9
   ATP + D-Glutamate + UDP-N-acetylmuramoyl-L-alanine -> ADP + H+ + Phosphate + UDP-N-acetylmuramoyl-L-alanyl-D-glutamate  (cytosol)
   Genes: WP_044087221.1

43. UDP-N-acetylmuramoyl-L-alanyl-D-glutamyl-meso-2,6-diaminopimelate synthetase (UAAGDS), EC 6.3.2.13
   Meso-2,6-Diaminoheptanedioate + ATP + UDP-N-acetylmuramoyl-L-alanyl-D-glutamate -> ADP + H+ + Phosphate + UDP-N-acetylmuramoyl-L-alanyl-D-gamma-glutamyl-meso-2,6-diaminopimelate  (cytosol)
   Genes: WP_044087322.1 or WP_044087361.1

44. Alpha-D-glucose cytidylyltransferase (G1PCTYT), EC 2.7.7.33
   CTP + D-Glucose 1-phosphate + H+ <-> Diphosphate + CDP-glucose  (cytosol)

45. CDP glucose 4 6 dehydratase (CDPGLC46DH), EC 4.2.1.45
   CDP-glucose -> H2O + CDP-4-dehydro-6-deoxy-D-glucose  (cytosol)

46. CDP 4 dehydro 6 deoxyglucose reductase (CDP4D6DGLCRx)
   H+ + NADH + CDP-4-dehydro-6-deoxy-D-glucose -> H2O + NAD+ + CDP-4-dehydro-3-6-dideoxy-D-glucose  (cytosol)

47. CDP abequose synthase (CDPABEQS)
   H+ + NADH + CDP-4-dehydro-3-6-dideoxy-D-glucose -> NAD+ + CDP-abequose  (cytosol)

48. Glucose-1-phosphate thymidylyltransferase (G1PTT), EC 2.7.7.24
   DTTP + D-Glucose 1-phosphate + H+ -> DTDPglucose + Diphosphate  (cytosol)
   Genes: WP_044087558.1 or WP_044087561.1

49. DTDPglucose 4,6-dehydratase (TDPGDH), EC 4.2.1.46
   DTDPglucose -> DTDP-4-dehydro-6-deoxy-D-glucose + H2O  (cytosol)
   Genes: WP_044087556.1 or WP_044087559.1

50. DTDP-4-dehydrorhamnose 3,5-epimerase (TDPDRE), EC 5.1.3.13
   DTDP-4-dehydro-6-deoxy-D-glucose -> DTDP-4-dehydro-6-deoxy-L-mannose  (cytosol)

51. DTDP-4-dehydrorhamnose reductase (TDPDRR), EC 1.1.1.133
   DTDP-4-dehydro-6-deoxy-L-mannose + H+ + NADPH -> DTDP-L-rhamnose + NADP+  (cytosol)

52. UTP-glucose-1-phosphate uridylyltransferase (irreversible) (GALUi), EC 2.7.7.9
   D-Glucose 1-phosphate + H+ + UTP -> Diphosphate + UDPglucose  (cytosol)
   Genes: WP_044086917.1

53. Glutamine-fructose-6-phosphate transaminase (GF6PTA), EC 2.6.1.16
   D-Fructose 6-phosphate + L-Glutamine -> D-Glucosamine 6-phosphate + L-Glutamate  (cytosol)
   Genes: WP_044086896.1

54. Phosphoglucosamine mutase (PGAMT), EC 5.4.2.10
   D-Glucosamine 1-phosphate <-> D-Glucosamine 6-phosphate  (cytosol)
   Genes: WP_044087103.1 or WP_044087889.1

55. Glutamate racemase (GLUR), EC 5.1.1.3
   D-Glutamate <-> L-Glutamate  (cytosol)
   Genes: WP_044086516.1

56. Mannose-1-phosphate guanylyltransferase (GDP) (MAN1PT2), EC 2.7.7.22
   GDP + H+ + D-Mannose 1-phosphate -> GDP-D-mannose + Phosphate  (cytosol)
   Genes: WP_044087080.1

57. Myo-inositol 1-phosphatase (MI1PP), EC 3.1.3.25
   H2O + 1D-myo-Inositol 1-phosphate -> Myo-Inositol + Phosphate  (cytosol)

58. O-antigen Acetyl-Transferase (OACT)
   Acetyl-CoA + Undecaprenyl diphosphate galactose-rhamnose-mannose-abequose -> CoA + Undecaprenyl diphosphate galactose-rhamnose-mannose-abequose-acetyl  (cytosol)

59. Undecaprenyl-diphosphatase (UDCPDP)
   H2O + Undecaprenyl diphosphate -> H+ + Phosphate + Undecaprenyl phosphate  (cytosol)
   Genes: WP_044086756.1

Genes: WP_081867237.1, WP_044087652.1, WP_081867336.1, WP_044086550.1, WP_044086326.1, WP_044087558.1, WP_044087561.1, WP_044086917.1, WP_044086896.1, WP_044086516.1, WP_044087080.1, WP_044086481.1, WP_044087219.1, WP_044087103.1, WP_044087889.1, WP_044087556.1, WP_044087559.1, WP_044087322.1, WP_044087361.1, WP_044086627.1, WP_044086979.1, WP_044087222.1, WP_044087221.1, WP_081867375.1, WP_081867450.1, WP_044086756.1, WP_044087218.1